# Nutrient uptake > nitrogen assimilation > aspartate aminotransferase

Organism: Oryza alta
Source: MapMan bin assignment (PLAZA 5.0)

Genes assigned to this bin (8):
GWHGAZTO072868, GWHGAZTO057516, GWHGAZTO005179, GWHGAZTO087931, GWHGAZTO017361, GWHGAZTO039216, GWHGAZTO069087, GWHGAZTO021260

Identifier: 25.1.6
Parent bin: Nutrient uptake > nitrogen assimilation
